Pyridoxal 5'-phosphate salvage pathway

Organism: Prunus avium
Source: Plant Reactome R-PAV-1119534; GO: pyridoxal 5'-phosphate salvage (GO:0009443)

Inferred computationally, by protein orthology, from the curated rice pathway; names of forms and residue numbers follow that pathway's proteins.

Part of: Cofactor biosyntheses

Steps (the source gives no order):

Step 1. pyridoxal 5'-phosphate synthase
Reaction: PDXP + O2 => H2O2 + PXLP
Compartment: cytosol
Catalysed by: pyridoxal 5'-phosphate synthase, pyridoxamine phosphate oxidase activity (EC 1.4.3.5)
Where:
  PDXP = pyridoxine 5'-phosphate
  PXLP = pyridoxal 5'-phosphate(2-)
  pyridoxal 5'-phosphate synthase = any of LOC110757641, Pav_sc0000257.1_g720.1.mk

Step 2. Pyridoxamine-phosphate oxidase
Reaction: PXAP + H2O + O2 => H2O2 + NH3 + PXLP
Compartment: cytosol
Catalysed by: pyridoxal 5'-phosphate synthase, pyridoxamine phosphate oxidase activity (EC 1.4.3.5)
Where:
  PXAP = pyridoxamine 5'-phosphate

Genes (2): LOC110757641, Pav_sc0000257.1_g720.1.mk